Organism: Photobacterium lipolyticum. Proteins placed by automatic annotation (unreviewed entries).

Other members. Genes: C9I89_04765 (A0A2T3N383)

Pathway: sucrose metabolism (glycan biosynthesis) in Photobacterium lipolyticum.
